A KEGG organism pathway
Organism: Bifidobacterium longum subsp. longum KACC 91563 (Prokaryotes > Bacteria > Actinomycetota > Bifidobacterium)
Projected from a reference pathway through KEGG orthologs, so not all of it need apply to this organism.

## Reaction sequence 1 (genes listed for only part of it)
1. CO2 + D-Ribulose 1,5-bisphosphate => 3-Phospho-D-glycerate. Reaction R00024. No gene is listed for this step.
2. 3-Phospho-D-glycerate => 3-Phospho-D-glyceroyl phosphate. ATP + 3-Phospho-D-glycerate <=> ADP + 3-Phospho-D-glyceroyl phosphate (R01512, EC 2.7.2.3). Catalysed by phosphoglycerate kinase: BLNIAS_01349.
3. 3-Phospho-D-glyceroyl phosphate => D-Glyceraldehyde 3-phosphate. D-Glyceraldehyde 3-phosphate + Orthophosphate + NAD+ <=> 3-Phospho-D-glyceroyl phosphate + NADH + H+ (R01061, EC 1.2.1.12). Catalysed by glyceraldehyde 3-phosphate dehydrogenase (phosphorylating): BLNIAS_01052.
4. D-Glyceraldehyde 3-phosphate <=> Glycerone phosphate (R01015, EC 5.3.1.1). Catalysed by triosephosphate isomerase (TIM): BLNIAS_01351.
5. D-Glyceraldehyde 3-phosphate + Glycerone phosphate => D-Fructose 1,6-bisphosphate. D-Fructose 1,6-bisphosphate <=> Glycerone phosphate + D-Glyceraldehyde 3-phosphate (R01068, EC 4.1.2.13). Catalysed by fructose-bisphosphate aldolase, class II: BLNIAS_02699.
6. D-Fructose 1,6-bisphosphate => D-Fructose 6-phosphate. Reaction R00762. No gene is listed for this step.
7. D-Fructose 6-phosphate + D-Glyceraldehyde 3-phosphate <=> D-Erythrose 4-phosphate + D-Xylulose 5-phosphate (R01067, EC 2.2.1.1). Catalysed by transketolase: BLNIAS_01365.
8. D-Erythrose 4-phosphate + Glycerone phosphate => Sedoheptulose 1,7-bisphosphate. Sedoheptulose 1,7-bisphosphate <=> Glycerone phosphate + D-Erythrose 4-phosphate (R01829, EC 4.1.2.13). Catalysed by fructose-bisphosphate aldolase, class II: BLNIAS_02699.
9. From the product of step 7: D-Erythrose 4-phosphate + D-Fructose 6-phosphate => Sedoheptulose 7-phosphate + D-Glyceraldehyde 3-phosphate. Sedoheptulose 7-phosphate + D-Glyceraldehyde 3-phosphate <=> D-Erythrose 4-phosphate + D-Fructose 6-phosphate (R08575, EC 2.2.1.2). Catalysed by transaldolase: BLNIAS_01362.
10. From the product of step 8: Sedoheptulose 1,7-bisphosphate => Sedoheptulose 7-phosphate. Reaction R01845. No gene is listed for this step.
11. Sedoheptulose 7-phosphate + D-Glyceraldehyde 3-phosphate <=> D-Ribose 5-phosphate + D-Xylulose 5-phosphate (R01641, EC 2.2.1.1). Catalysed by transketolase: BLNIAS_01365.
12. D-Ribose 5-phosphate <=> D-Ribulose 5-phosphate (R01056, EC 5.3.1.6). Catalysed by ribose 5-phosphate isomerase A: BLNIAS_00341.
13. From the product of step 11: D-Xylulose 5-phosphate => D-Ribulose 5-phosphate. D-Ribulose 5-phosphate <=> D-Xylulose 5-phosphate (R01529, EC 5.1.3.1). Catalysed by ribulose-phosphate 3-epimerase: rpe (BLNIAS_01449).
14. D-Ribulose 5-phosphate => D-Ribulose 1,5-bisphosphate. Reaction R01523. No gene is listed for this step.

## Further reactions
  Phosphoenolpyruvate => Oxaloacetate. Orthophosphate + Oxaloacetate <=> H2O + Phosphoenolpyruvate + CO2 (R00345, EC 4.1.1.31). Catalysed by phosphoenolpyruvate carboxylase: ppc (BLNIAS_02776).

## Compounds on the reference map, across all species
H2O; CO2; Pyruvate; Oxaloacetate; L-Alanine; L-Aspartate; Phosphoenolpyruvate; D-Fructose 6-phosphate; Glycerone phosphate; D-Ribose 5-phosphate; D-Glyceraldehyde 3-phosphate; (S)-Malate; 3-Phospho-D-glycerate; D-Ribulose 5-phosphate; D-Xylulose 5-phosphate; 3-Phospho-D-glyceroyl phosphate; D-Erythrose 4-phosphate; D-Fructose 1,6-bisphosphate; Sedoheptulose 1,7-bisphosphate; D-Ribulose 1,5-bisphosphate; Sedoheptulose 7-phosphate

The pathway described above: Carbon fixation in photosynthetic organisms - Bifidobacterium longum subsp. longum KACC 91563
KEGG pathway blk00710
Class: Metabolism > Energy metabolism

## Related pathways
  Glycolysis / Gluconeogenesis; Phenylalanine, tyrosine and tryptophan biosynthesis; Glyoxylate and dicarboxylate metabolism; Other carbon fixation pathways
